Phytohormone action > salicylic acid > transport > salicylic acid transporter (EDS5)
Allium sativum, MapMan bin assignment (PLAZA 5.0)

Identifier: 11.8.4.1
Parent bin: Phytohormone action > salicylic acid > transport

Genes assigned to this bin (1):
- Asa5G00845
